One subsystem of EMBL GEMs Lacunisphaera limnophila IG16b, a genome-scale metabolic model of Lacunisphaera limnophila IG16b: 4 reactions and 3 genes.
The model file names no subsystems; reactions are grouped by the subsystem or pathway that their identifiers have in BiGG, VMH, KEGG or MetaCyc, so a group may be only a fragment of its pathway.

1. D Fructose 1 phosphate D glyceraldehyde 3 phosphate lyase, EC 4.1.2.13
   D-Fructose 1-phosphate ⇌ Dihydroxyacetone phosphate + D-Glyceraldehyde  (cytosol)
   Genes: WP_069962888.1

2. Mannose 1 phosphate guanylyltransferase, EC 2.7.7.13
   GTP + H+ + D-Mannose 1-phosphate → GDP-D-mannose + Diphosphate  (cytosol)
   Genes: WP_069962182.1

3. L-rhamnose transport via proton symport
   H+ [extracellular space] + L-Rhamnose [extracellular space] → H+ [cytosol] + L-Rhamnose [cytosol]
   Genes: WP_069962594.1

4. D sorbitol dehydrogenase  D fructose producing, EC 1.1.1.15
   NAD+ + D-Sorbitol → D-Fructose + H+ + NADH  (cytosol)

Subsystem: Fructose and mannose metabolism